Vitamin B6 metabolism in Tetrapisispora phaffii
Subsystem of Tetrapisispora_phaffii (Yeast-Species-GEMs, models), a genome-scale metabolic model of Tetrapisispora phaffii. It holds 8 reactions and 4 genes.

1. 4-hydroxy-L-threonine synthase, EC 4.2.3.1
   4-(phosphonooxy)-L-threonine + H2O -> 4-hydroxy-L-threonine + phosphate  (cytoplasm)
   Genes: THR4

2. phosphoserine transaminase, EC 2.6.1.52
   3-phospho-hydroxypyruvate + L-glutamate -> 2-oxoglutarate + 3-phospho-serine  (cytoplasm)
   Genes: SER1

3. pyridoxamine 5'-phosphate oxidase, EC 1.4.3.5
   H2O + oxygen + pyridoxamine 5'-phosphate -> ammonium + hydrogen peroxide + pyridoxal 5'-phosphate  (cytoplasm)
   Genes: PDX3

4. pyridoxine 5'-phosphate oxidase, EC 1.4.3.5
   oxygen + pyridoxine 5'-phosphate <-> hydrogen peroxide + pyridoxal 5'-phosphate  (cytoplasm)
   Genes: PDX3

5. pyridoxine oxidase, EC 1.4.3.5
   oxygen + pyridoxine -> hydrogen peroxide + pyridoxal  (cytoplasm)
   Genes: PDX3

6. pyridoxal oxidase, EC 1.4.3.5
   ammonium + 2 H2O + 0.5 oxygen + pyridoxal -> 2 hydrogen peroxide + pyridoxamine  (cytoplasm)
   Genes: PDX3

7. threonine synthase, EC 4.2.3.1
   H2O + O-phospho-L-homoserine -> L-threonine + phosphate  (cytoplasm)
   Genes: THR4

8. pyridoxine kinase, EC 2.7.1.35
   ATP + pyridoxine -> ADP + H+ + pyridoxine 5'-phosphate  (cytoplasm)
   Genes: BUD16

Genes: THR4, SER1, PDX3, BUD16